Transport, extracellular in Paenibacillus alginolyticus DSM 5050 NBRC 15375
Subsystem of EMBL GEMs Paenibacillus alginolyticus DSM 5050 NBRC 15375, a genome-scale metabolic model of Paenibacillus alginolyticus DSM 5050 NBRC 15375. It holds 28 reactions and 22 genes.
The model file names no subsystems; reactions are grouped by the subsystem or pathway that their identifiers have in BiGG, VMH, KEGG or MetaCyc, so a group may be only a fragment of its pathway.

- Acetoacetate [extracellular space] + H+ [extracellular space] <=> Acetoacetate [cytosol] + H+ [cytosol]. Acetoacetate transport via proton symport, no gene assigned.
- Acetaldehyde [extracellular space] <=> Acetaldehyde [cytosol]. Acetaldehyde reversible transport, spontaneous (no gene).
- Benzoate [extracellular space] <=> Benzoate [cytosol]. Benzoate transport (diffusion), spontaneous (no gene).
- 1,5-Diaminopentane [cytosol] + H+ [extracellular space] + L-Lysine [extracellular space] => H+ [cytosol] + L-Lysine [cytosol] + 1,5-Diaminopentane [extracellular space]. Lysine/Cadaverine antiporter, no gene assigned.
- CO2 [extracellular space] <=> CO2 [cytosol]. CO2 transporter via diffusion, spontaneous (no gene).
- ATP [cytosol] + H2O [cytosol] + Deoxyribose [extracellular space] => ADP [cytosol] + H+ [cytosol] + Phosphate [cytosol] + Deoxyribose [cytosol]. Deoxyribose transport via ABC system, encoded by WP_029193631.1 and WP_029195019.1 and WP_029196731.1 and WP_029196736.1.
- L-Fucose [extracellular space] + H+ [extracellular space] <=> L-Fucose [cytosol] + H+ [cytosol]. L-fucose transport via proton symport, no gene assigned.
- D-Glucose [extracellular space] + H+ [extracellular space] => D-Glucose [cytosol] + H+ [cytosol]. D-glucose transport in via proton symport, encoded by WP_051253726.1.
- D-Glyceraldehyde [extracellular space] <=> D-Glyceraldehyde [cytosol]. Glyceraldehyde facilitated diffusion, encoded by WP_036632049.1.
- Glycerol [cytosol] <=> Glycerol [extracellular space]. Glycerol transport via channel, encoded by WP_036632049.1.
- Reduced glutathione [extracellular space] => Reduced glutathione [cytosol]. Glutathione transport, no gene assigned.
- Guanine [extracellular space] + H+ [extracellular space] => Guanine [cytosol] + H+ [cytosol]. Guanine reversible transport via proton symport, encoded by WP_029194454.1.
- H2O [extracellular space] <=> H2O [cytosol]. H2O transport via diffusion, encoded by WP_029198552.1 (can also be spontaneous).
- Hydrogen sulfide [extracellular space] <=> Hydrogen sulfide [cytosol]. H2St, spontaneous (no gene).
- H+ [extracellular space] + Hypoxanthine [extracellular space] => H+ [cytosol] + Hypoxanthine [cytosol]. Hypoxanthine reversible transport via proton symport, encoded by WP_029194454.1.
- H+ [extracellular space] + Potassium [extracellular space] => H+ [cytosol] + Potassium [cytosol]. Potassium reversible transport  via proton symport, encoded by WP_029194024.1 or WP_029195115.1 or (WP_029197345.1 and WP_029197346.1).
- H+ [extracellular space] + L-Lysine [extracellular space] => H+ [cytosol] + L-Lysine [cytosol]. L lysine reversible transport via proton symport, encoded by WP_029193818.1.
- H+ [extracellular space] + D-Mannose [extracellular space] => H+ [cytosol] + D-Mannose [cytosol]. D mannose transport in via proton symport, encoded by WP_051253726.1.
- Sodium [cytosol] + H+ [extracellular space] => H+ [cytosol] + Sodium [extracellular space]. Sodium proton antiporter  HNA is 11, encoded by WP_029196073.1 or WP_029197344.1 or WP_084160386.1.
- Ammonium [extracellular space] <=> Ammonium [cytosol]. Ammonia reversible transport, encoded by WP_029194122.1 (can also be spontaneous).
- Nitric oxide [extracellular space] <=> Nitric oxide [cytosol]. NO transport (diffusion), no gene assigned.
- O2 [extracellular space] <=> O2 [cytosol]. O2 transport  diffusion, spontaneous (no gene).
- H+ [extracellular space] + Phosphate [extracellular space] <=> H+ [cytosol] + Phosphate [cytosol]. Phosphate reversible transport via symport, encoded by WP_029193055.1.
- H+ [extracellular space] + (R)-Pantothenate [extracellular space] <=> H+ [cytosol] + (R)-Pantothenate [cytosol]. Pantothenate reversible transport via proton symport, encoded by WP_029194447.1.
- 2 Sodium [extracellular space] + Sulfate [extracellular space] => 2 Sodium [cytosol] + Sulfate [cytosol]. SO4t4 2, encoded by WP_029193936.1.
- Spermidine [cytosol] + H+ [extracellular space] => H+ [cytosol] + Spermidine [extracellular space]. Spermidine transport out via proton antiport, encoded by WP_029196102.1.
- H+ [extracellular space] + Succinate [extracellular space] <=> H+ [cytosol] + Succinate [cytosol]. Succinate transport via proton symport, encoded by WP_029198282.1.
- Urea [extracellular space] <=> Urea [cytosol]. Urea transport via facilitate diffusion, encoded by WP_036632049.1.

Genes: WP_029193631.1, WP_029195019.1, WP_029196731.1, WP_029196736.1, WP_051253726.1, WP_036632049.1, WP_029194454.1, WP_029198552.1, WP_029194024.1, WP_029195115.1, WP_029197345.1, WP_029197346.1, WP_029193818.1, WP_029196073.1, WP_029197344.1, WP_084160386.1, WP_029194122.1, WP_029193055.1, WP_029194447.1, WP_029193936.1, WP_029196102.1, WP_029198282.1